RNA degradation - Halanaerobium hydrogeniformans
KEGG pathway has03018
Organism: Halanaerobium hydrogeniformans (Prokaryotes > Bacteria > Clostridia > Halanaerobium)
The steps and any description are KEGG's general ones. This genome's genes are matched to them by orthology.
Class: Genetic Information Processing > Folding, sorting and degradation

[Genes]
Halsa_0386: transcription termination factor Rho [K03628]
Halsa_0846: enolase [K01689; EC 4.2.1.11]
Halsa_0858: ribonuclease R [K12573; EC 3.1.13.1]
Halsa_1215: DEAD/DEAH box helicase domain protein [K05592; EC 5.6.2.7]
Halsa_1251: RNA chaperone Hfq [K03666]
Halsa_1274: metal dependent phosphohydrolase [K18682; EC 3.1.-.-]
Halsa_1298: RNA-metabolising metallo-beta-lactamase [K12574; EC 3.1.-.-]
Halsa_1323: polyribonucleotide nucleotidyltransferase [K00962; EC 2.7.7.8]
Halsa_1684: chaperone protein DnaK [K04043]
Halsa_1817: 6-phosphofructokinase [K00850; EC 2.7.1.11]
Halsa_1852: chaperonin GroEL [K04077; EC 5.6.1.7]
